A KEGG organism pathway
Organism: Astyanax mexicanus (Mexican tetra) (Eukaryotes > Animals > Fishes > Characiformes)
The steps and any description are KEGG's general ones. This genome's genes are matched to them by orthology.

Reaction sequence 1
1. Propanoyl-CoA => (S)-Methylmalonyl-CoA. ATP + Propanoyl-CoA + HCO3- <=> ADP + Orthophosphate + (S)-Methylmalonyl-CoA (R01859, EC 6.4.1.3). Catalysed by propionyl-CoA carboxylase alpha subunit: pcca (103033172); propionyl-CoA carboxylase beta subunit: pccb (103029063).
2. (S)-Methylmalonyl-CoA <=> (R)-Methylmalonyl-CoA. (R)-Methylmalonyl-CoA <=> (S)-Methylmalonyl-CoA (R02765, EC 5.1.99.1). Catalysed by methylmalonyl-CoA/ethylmalonyl-CoA epimerase: mcee (103042912).
3. (R)-Methylmalonyl-CoA <=> Succinyl-CoA (R00833, EC 5.4.99.2). Catalysed by methylmalonyl-CoA mutase: mmut (103027932).

Reaction sequence 2 (genes listed for only part of it)
1. Propanoyl-CoA <=> Propenoyl-CoA. Electron-transferring flavoprotein + Propanoyl-CoA <=> Reduced electron-transferring flavoprotein + Propenoyl-CoA (R04432, EC 1.3.8.1). Catalysed by butyryl-CoA dehydrogenase: acads (111190888). Alternatively: Propanoyl-CoA + Oxygen <=> Propenoyl-CoA + Hydrogen peroxide (R12356, EC 1.3.3.6). Catalysed by acyl-CoA oxidase: acox1 (103030473), acox3 (103033929).
2. Propenoyl-CoA <=> 3-Hydroxypropionyl-CoA. 3-Hydroxypropionyl-CoA <=> Propenoyl-CoA + H2O (R03045, EC 4.2.1.17). Catalysed by enoyl-CoA hydratase: echs1 (103039905); enoyl-CoA hydratase / 3-hydroxyacyl-CoA dehydrogenase / 3,2-trans-enoyl-CoA isomerase: ehhadh (103032907); enoyl-CoA hydratase / long-chain 3-hydroxyacyl-CoA dehydrogenase: hadhab (103035446), hadhaa (103046024).
3. 3-Hydroxypropionyl-CoA => 3-Hydroxypropanoate. 3-Hydroxypropanoate + CoA <=> 3-Hydroxypropionyl-CoA + H2O (R03158, EC 3.1.2.4). Catalysed by 3-hydroxyisobutyryl-CoA hydrolase: hibch (103032275).
4. 3-Hydroxypropanoate <=> 3-Oxopropanoate. Reaction R01608. No gene is listed for this step.
5. 3-Oxopropanoate => Acetyl-CoA. 3-Oxopropanoate + CoA + NAD+ <=> Acetyl-CoA + CO2 + NADH + H+ (R00705, EC 1.2.1.18, 1.2.1.27). Catalysed by malonate-semialdehyde dehydrogenase (acetylating) / methylmalonate-semialdehyde dehydrogenase: aldh6a1 (125781077). Alternatively: 3-Oxopropanoate + CoA + NADP+ <=> Acetyl-CoA + CO2 + NADPH + H+ (R00706, EC 1.2.1.18). Catalysed by malonate-semialdehyde dehydrogenase (acetylating) / methylmalonate-semialdehyde dehydrogenase: aldh6a1.

Further reactions
Propanoyl-CoA <=> Propionyladenylate. Propionyladenylate + CoA <=> AMP + Propanoyl-CoA (R00926, EC 6.2.1.1, 6.2.1.17). Catalysed by acetyl-CoA synthetase: acss1 (103025796), acss2 (103041660), acss2l (107197877); propionyl-CoA synthetase: acss3 (103040772).
Propionyladenylate <=> Propanoate. ATP + Propanoate <=> Diphosphate + Propionyladenylate (R01354, EC 6.2.1.1, 6.2.1.17). Catalysed by acetyl-CoA synthetase: acss1, acss2, acss2l; propionyl-CoA synthetase: acss3.
Thiamin diphosphate + 2-Oxobutanoate => 2-(alpha-Hydroxypropyl)thiamine diphosphate. 2-Oxobutanoate + Thiamin diphosphate <=> 2-(alpha-Hydroxypropyl)thiamine diphosphate + CO2 (R10996, EC 1.2.4.4). Catalysed by 2-oxoisovalerate dehydrogenase E1 component subunit alpha: bckdha (103041479); 2-oxoisovalerate dehydrogenase E1 component subunit beta: bckdhb (103035891).
2-(alpha-Hydroxypropyl)thiamine diphosphate + Enzyme N6-(lipoyl)lysine <=> Enzyme N6-(S-propyldihydrolipoyl)lysine + Thiamin diphosphate (R10997, EC 1.2.4.4). Catalysed by 2-oxoisovalerate dehydrogenase E1 component subunit alpha: bckdha; 2-oxoisovalerate dehydrogenase E1 component subunit beta: bckdhb.
Enzyme N6-(S-propyldihydrolipoyl)lysine => Enzyme N6-(dihydrolipoyl)lysine + Propanoyl-CoA. Propanoyl-CoA + Enzyme N6-(dihydrolipoyl)lysine <=> CoA + Enzyme N6-(S-propyldihydrolipoyl)lysine (R10998, EC 2.3.1.168). Catalysed by 2-oxoisovalerate dehydrogenase E2 component (dihydrolipoyl transacylase): 103035953, dbt (103036231).
Enzyme N6-(dihydrolipoyl)lysine => Enzyme N6-(lipoyl)lysine. Enzyme N6-(dihydrolipoyl)lysine + NAD+ <=> Enzyme N6-(lipoyl)lysine + NADH + H+ (R07618, EC 1.8.1.4). Catalysed by dihydrolipoyl dehydrogenase: dldh (103031703).
beta-Alanine <=> 3-Oxopropanoate. beta-Alanine + 2-Oxoglutarate <=> 3-Oxopropanoate + L-Glutamate (R00908, EC 2.6.1.19). Catalysed by 4-aminobutyrate aminotransferase / (S)-3-amino-2-methylpropionate transaminase: abat (103041441).
Acetyl-CoA => Malonyl-CoA. ATP + Acetyl-CoA + HCO3- <=> ADP + Orthophosphate + Malonyl-CoA (R00742, EC 6.4.1.2). Catalysed by acetyl-CoA carboxylase / biotin carboxylase 2: acacb (103026070); acetyl-CoA carboxylase / biotin carboxylase 1: acaca (103024009).
Malonyl-CoA => Acetyl-CoA. Malonyl-CoA <=> Acetyl-CoA + CO2 (R00233, EC 4.1.1.9). Catalysed by malonyl-CoA decarboxylase: mlycd (103036585).
(S)-Methylmalonyl-CoA => Propanoyl-CoA. (S)-Methylmalonyl-CoA <=> Propanoyl-CoA + CO2 (R00923, EC 4.1.1.-). Catalysed by ethylmalonyl-CoA/methylmalonyl-CoA decarboxylase: echdc1 (103032922).
(S)-Methylmalonate semialdehyde => Propanoyl-CoA. (S)-Methylmalonate semialdehyde + CoA + NAD+ <=> Propanoyl-CoA + CO2 + NADH + H+ (R00935, EC 1.2.1.27). Catalysed by malonate-semialdehyde dehydrogenase (acetylating) / methylmalonate-semialdehyde dehydrogenase: aldh6a1.
Succinate <=> Succinyl-CoA. GTP + Succinate + CoA <=> GDP + Orthophosphate + Succinyl-CoA (R00432, EC 6.2.1.4). Catalysed by succinyl-CoA synthetase alpha subunit: suclg1 (103047322); succinyl-CoA synthetase beta subunit: suclg2 (103022196), sucla2 (103047795).
2-Hydroxybutanoic acid <=> 2-Oxobutanoate. 2-Hydroxybutanoic acid + NAD+ <=> 2-Oxobutanoate + NADH + H+ (R01000, EC 1.1.1.27). Catalysed by L-lactate dehydrogenase: ldhbb (103028647), ldhba (103033414), ldha (103047177).

This pathway is Propanoate metabolism - Astyanax mexicanus (Mexican tetra).
KEGG pathway amex00640
Class: Metabolism > Carbohydrate metabolism

Modules complete in this genome
Propanoyl-CoA metabolism, propanoyl-CoA => succinyl-CoA (M00741)
